Organism: Triticum turgidum
Source: MapMan bin assignment (PLAZA 5.0)

Proteolytic core component ClpP1/3-6 (9):
clpP TRITD1Av1G129790 TRITD1Bv1G125130 TRITD3Av1G115350 TRITD3Bv1G111750 TRITD4Av1G061970 TRITD4Av1G103920 TRITD4Bv1G076120 TRITD4Bv1G114340

Non-proteolytic core component ClpR (5):
TRITD4Av1G075970, TRITD4Bv1G099080, TRITD3Av1G092240, TRITD1Bv1G225730, TRITD1Av1G227830

Plant-specific stabilizing component ClpT (2):
TRITD4Av1G033910 TRITD4Bv1G136110

Chaperone component ClpC (8):
TRITD2Av1G174080 TRITD2Bv1G143550 TRITD4Av1G175430 TRITD4Bv1G028350 TRITD5Av1G085280 TRITD5Bv1G064440 TRITD6Av1G102590 TRITD6Bv1G106320

Chaperone component ClpD (3):
TRITD2Av1G177900, TRITD2Bv1G146070, TRITD5Av1G182790

Adaptor component ClpS (2):
TRITD2Av1G005930, TRITD2Bv1G006730

Adaptor component ClpF (2):
TRITD3Av1G193550, TRITD3Bv1G175920

MapMan bin: Protein homeostasis > proteolysis > serine-type peptidase activities > chloroplast Clp-type protease complex
Identifier: 19.4.2.9
Parent bin: Protein homeostasis > proteolysis > serine-type peptidase activities
Child terms with annotated genes: Protein homeostasis > proteolysis > serine-type peptidase activities > chloroplast Clp-type protease complex > proteolytic core component ClpP1/3-6 (9); Protein homeostasis > proteolysis > serine-type peptidase activities > chloroplast Clp-type protease complex > non-proteolytic core component ClpR (5); Protein homeostasis > proteolysis > serine-type peptidase activities > chloroplast Clp-type protease complex > plant-specific stabilizing component ClpT (2); Protein homeostasis > proteolysis > serine-type peptidase activities > chloroplast Clp-type protease complex > chaperone component ClpC (8); Protein homeostasis > proteolysis > serine-type peptidase activities > chloroplast Clp-type protease complex > chaperone component ClpD (3); Protein homeostasis > proteolysis > serine-type peptidase activities > chloroplast Clp-type protease complex > adaptor component ClpS (2); Protein homeostasis > proteolysis > serine-type peptidase activities > chloroplast Clp-type protease complex > adaptor component ClpF (2)
